L-lysine degradation via saccharopine pathway in Xenorhabdus stockiae

Class: Amino-acid degradation. Proteins placed by automatic annotation (unreviewed entries).

Sub-pathway: glutaryl-CoA from L-lysine
Step 6 of 6: dihydrolipoyllysine-residue succinyltransferase (EC 2.3.1.61). Genes: Xsto_01486 (A0A2D0KRB7)
  N(6)-[(R)-dihydrolipoyl]-L-lysyl-[protein] + succinyl-CoA = N(6)-[(R)-S(8)-succinyldihydrolipoyl]-L-lysyl-[protein] + CoA [RHEA:15213]
